Organism: Cryobacterium lyxosi. Proteins placed by automatic annotation (unreviewed entries).

Sub-pathway: L-seryl-tRNA(Sec) from L-serine and tRNA(Sec)
Step 1 of 1: serine--tRNA ligase (EC 6.1.1.11). Genes: serS (E3T27_01195, A0A4R8ZKR7)
  tRNA(Sec) + L-serine + ATP = L-seryl-tRNA(Sec) + AMP + diphosphate + H(+) [RHEA:42580]
  tRNA(Ser) + L-serine + ATP = L-seryl-tRNA(Ser) + AMP + diphosphate + H(+) [RHEA:12292]

Pathway: selenocysteinyl-tRNA(Sec) biosynthesis (aminoacyl-trna biosynthesis) in Cryobacterium lyxosi.
